Organism: Mus musculus (translated from human by orthology)
Evidence: text mining, prediction, high-throughput screens or automatic expansion of pathway diagrams; not curated as such by hand

Text-mined or predicted regulation:
- Transcription factors without a cited paper, each regulates transcription of [this gene product]: Cebpa, Ctcf, Foxa1, Gata2, Hif1a, Hnf4a, Stat1, Tfap2c [PAZAR, DoRothEA confidence D]; Nr1h3, Otx2 [ReMap, DoRothEA confidence D]

Target: Nid2
Identifier: O88322
Protein name: Nidogen-2